Pathway: beta-Lactam resistance - Hymenobacter aerilatus
KEGG pathway haei01501
Organism: Hymenobacter aerilatus (Prokaryotes > Bacteria > Bacteroidota > Hymenobacter)
The steps and any description are KEGG's general ones. This genome's genes are matched to them by orthology.
Class: Human Diseases > Drug resistance: antimicrobial

## Interactions and regulation (reference wiring, genes placed by orthology)
* bla inhibits beta-Lactam antibiotics.
* beta-Lactam antibiotics inhibits MUN82_15995 [mrcA]/MUN82_00575 [mrcA], mrdA/MUN82_08135 [mrdA], MUN82_12730 [ftsI] and the complex of MUN82_13150 [acrB] + MUN82_13145 [acrA] group (MUN82_13145 [acrA], MUN82_14060 [acrA], MUN82_14205 [acrA], MUN82_00225 [acrA], MUN82_05490 [acrA], MUN82_07625 [acrA]) + MUN82_13155 [tolC] group (MUN82_13155 [tolC], MUN82_15860 [tolC], MUN82_07135 [tolC], MUN82_14215 [oprM]).

## Genes
* MUN82_13145: efflux RND transporter periplasmic adaptor subunit [K03585]
* MUN82_14060: efflux RND transporter periplasmic adaptor subunit [K03585]
* MUN82_14205: efflux RND transporter periplasmic adaptor subunit [K03585]
* MUN82_00225: efflux RND transporter periplasmic adaptor subunit [K03585]
* MUN82_05490: efflux RND transporter periplasmic adaptor subunit [K03585]
* MUN82_07625: efflux RND transporter periplasmic adaptor subunit [K03585]
* MUN82_13150: efflux RND transporter permease subunit [K18138]
* MUN82_14215: TolC family protein [K18139]
* MUN82_13155: TolC family protein [K12340]
* MUN82_15860: TolC family protein [K12340]
* MUN82_07135: TolC family protein [K12340]
* MUN82_15995: transglycosylase domain-containing protein [K05366; EC 2.4.99.28, 3.4.16.4]
* MUN82_00575: penicillin-binding protein [K05366; EC 2.4.99.28, 3.4.16.4]
* mrdA (MUN82_14960): penicillin-binding protein 2 [K05515; EC 3.4.16.4]
* MUN82_08135: peptidoglycan glycosyltransferase [K05515; EC 3.4.16.4]
* MUN82_12730: transpeptidase family protein [K03587; EC 3.4.16.4]
* bla (MUN82_02480): subclass B1 metallo-beta-lactamase [K17837; EC 3.5.2.6]
